Porphyrin metabolism - Enhydra lutris kenyoni (northern sea otter)
KEGG pathway elk00860
Organism: Enhydra lutris kenyoni (northern sea otter) (Eukaryotes > Animals > Mammals > Carnivora)
The steps and any description are KEGG's general ones. This genome's genes are matched to them by orthology.
Class: Metabolism > Metabolism of cofactors and vitamins

Heme biosynthesis, animals and fungi, glycine => heme (module M00868, complete in this genome)
1) Glycine => 5-Aminolevulinate. Succinyl-CoA + Glycine <=> 5-Aminolevulinate + CoA + CO2 (R00830, EC 2.3.1.37). Catalysed by 5-aminolevulinate synthase: 111139789, ALAS1 (111143821).
2) 5-Aminolevulinate => Porphobilinogen. 2 5-Aminolevulinate <=> Porphobilinogen + 2 H2O (R00036, EC 4.2.1.24). Catalysed by porphobilinogen synthase: 111146046.
3) Porphobilinogen => Hydroxymethylbilane. 4 Porphobilinogen + H2O <=> Hydroxymethylbilane + 4 Ammonia (R00084, EC 2.5.1.61). Catalysed by hydroxymethylbilane synthase: 111153864.
4) Hydroxymethylbilane => Uroporphyrinogen III. Hydroxymethylbilane <=> Uroporphyrinogen III + H2O (R03165, EC 4.2.1.75). Catalysed by uroporphyrinogen-III synthase: 111145235.
5) Uroporphyrinogen III => Coproporphyrinogen III. Uroporphyrinogen III <=> Coproporphyrinogen III + 4 CO2 (R03197, EC 4.1.1.37). Catalysed by uroporphyrinogen decarboxylase: 111143003.
6) Coproporphyrinogen III => Protoporphyrinogen IX. Coproporphyrinogen III + Oxygen <=> Protoporphyrinogen IX + 2 CO2 + 2 H2O (R03220, EC 1.3.3.3). Catalysed by coproporphyrinogen III oxidase: 111148926.
7) Protoporphyrinogen IX => Protoporphyrin. Protoporphyrinogen IX + 3 Oxygen <=> Protoporphyrin + 3 Hydrogen peroxide (R03222, EC 1.3.3.4). Catalysed by protoporphyrinogen/coproporphyrinogen III oxidase: 111138936.
8) Protoporphyrin => Heme. Protoporphyrin + Fe2+ <=> Heme + 2 H+ (R00310, EC 4.98.1.1). Catalysed by protoporphyrin/coproporphyrin ferrochelatase: 111154263.

Heme biosynthesis, bacteria, glutamyl-tRNA => coproporphyrin III => heme (module M00926, partly present)
1) L-Glutamyl-tRNA(Glu) => (S)-4-Amino-5-oxopentanoate. Reaction R04109. No gene is listed for this step.
2) (S)-4-Amino-5-oxopentanoate => 5-Aminolevulinate. Reaction R02272. No gene is listed for this step.
3) 5-Aminolevulinate => Porphobilinogen. Reaction R00036 (111146046), as in step 2 of module M00868.
4) Porphobilinogen => Hydroxymethylbilane. Reaction R00084 (111153864), as in step 3 of module M00868.
5) Hydroxymethylbilane => Uroporphyrinogen III. Reaction R03165 (111145235), as in step 4 of module M00868.
6) Uroporphyrinogen III => Coproporphyrinogen III. Reaction R03197 (111143003), as in step 5 of module M00868.
7) Coproporphyrinogen III => Coproporphyrin III. Coproporphyrinogen III + 3 Oxygen <=> Coproporphyrin III + 3 Hydrogen peroxide (R04178, EC 1.3.3.15). Catalysed by protoporphyrinogen/coproporphyrinogen III oxidase: 111138936.
8) Coproporphyrin III => Fe-coproporphyrin III. Fe-coproporphyrin III + 2 H+ <=> Coproporphyrin III + Fe2+ (R11329, EC 4.99.1.9). Catalysed by protoporphyrin/coproporphyrin ferrochelatase: 111154263.
9) Fe-coproporphyrin III => Heme. Reaction R11522. No gene is listed for this step.

Further reactions
- L-Glutamate => L-Glutamyl-tRNA(Glu). tRNA(Glu) + L-Glutamate + ATP <=> L-Glutamyl-tRNA(Glu) + Diphosphate + AMP (R05578, EC 6.1.1.17). Catalysed by glutamyl-tRNA synthetase: EARS2 (111162268); bifunctional glutamyl/prolyl-tRNA synthetase: EPRS1 (111151000).
- Cob(II)yrinate a,c diamide => Adenosyl cobyrinate a,c diamide. 2 ATP + 2 Cob(II)yrinate a,c diamide + [Reduced NADPH---hemoprotein reductase] <=> 2 Triphosphate + 2 Adenosyl cobyrinate a,c diamide + [Oxidized NADPH---hemoprotein reductase] (R12184, EC 2.5.1.17). Catalysed by cob(I)alamin adenosyltransferase: MMAB (111156530).
- Cob(I)yrinate a,c diamide => Adenosyl cobyrinate a,c diamide. Cob(I)yrinate a,c diamide + ATP <=> Adenosyl cobyrinate a,c diamide + Triphosphate (R05220, EC 2.5.1.17). Catalysed by cob(I)alamin adenosyltransferase: MMAB.
- Uroporphyrinogen I => Coproporphyrinogen I. Uroporphyrinogen I <=> Coproporphyrinogen I + 4 CO2 (R04972, EC 4.1.1.37). Catalysed by uroporphyrinogen decarboxylase: 111143003.
- Heme <=> Biliverdin + Fe2+. Heme + 3 [Reduced NADPH---hemoprotein reductase] + 3 Oxygen <=> Biliverdin + CO + Fe2+ + 3 [Oxidized NADPH---hemoprotein reductase] + 3 H2O (R00311, EC 1.14.14.18). Catalysed by heme oxygenase 1: 111157602; heme oxygenase 2: 111156155.
- Fe2+ => Fe3+. Oxygen + 4 Fe2+ + 4 H+ <=> 4 Fe3+ + 2 H2O (R00078, EC 1.16.3.1). Catalysed by ferritin heavy chain: 111149509; ceruloplasmin: 111147632, 111151231; ferritin light chain: 111160644; hephaestin: HEPH (111139326), HEPHL1 (111154503); ferritin, mitochondrial: 111140147, 111140148, 111140149; frataxin: 111153642.
- Biliverdin => Bilirubin. Bilirubin + NAD+ <=> Biliverdin + NADH + H+ (R02391, EC 1.3.1.24). Catalysed by biliverdin reductase: 111157033; biliverdin reductase / flavin reductase: 111161593.
- Bilirubin => Bilirubin beta-diglucuronide. 2 UDP-glucuronate + Bilirubin <=> 2 UDP + Bilirubin beta-diglucuronide (R02389, EC 2.4.1.17). Catalysed by glucuronosyltransferase: 111148968, 111148985, 111149084, 111160562.
- Bilirubin beta-diglucuronide => D-Urobilinogen. Bilirubin beta-diglucuronide + 2 H2O + 3 Reduced acceptor <=> D-Urobilinogen + 2 D-Glucuronate + 3 Acceptor (R04979, EC 3.2.1.31). Catalysed by beta-glucuronidase: 111146340.
- Biliverdin => Bilirubin. Bilirubin + NADP+ <=> Biliverdin + NADPH + H+ (R02393, EC 1.3.1.24). Catalysed by biliverdin reductase: 111157033; biliverdin reductase / flavin reductase: 111161593.
- Heme => Cytochrome c. Cytochrome c <=> Apocytochrome c + Heme (R02480, EC 4.4.1.17). Catalysed by cytochrome c heme-lyase: 111157120.
- Heme => Heme O. Heme + H2O + trans,trans-Farnesyl diphosphate <=> Heme O + Diphosphate (R07411, EC 2.5.1.141). Catalysed by heme o synthase: 111158828.
- Heme O => Heme A. Heme O + H2O + 2 Acceptor <=> Heme A + 2 Reduced acceptor (R07412, EC 1.17.99.9). Catalysed by heme a synthase: COX15 (111145363).
- Cob(I)alamin => Cobamide coenzyme. ATP + Cob(I)alamin <=> Triphosphate + Cobamide coenzyme (R01492, EC 2.5.1.17). Catalysed by cob(I)alamin adenosyltransferase: MMAB.
- Cobinamide => Adenosyl cobinamide. ATP + Cobinamide <=> Triphosphate + Adenosyl cobinamide (R07268, EC 2.5.1.17). Catalysed by cob(I)alamin adenosyltransferase: MMAB.

Modules complete in this genome
- Heme biosynthesis, animals and fungi, glycine => heme (M00868)
